Organism: Paenibacillus herberti. Proteins placed by automatic annotation (unreviewed entries).

Member: anhydro-N-acetylmuramic acid kinase (EC 2.7.1.170). Genes: anmK (CGZ75_17375, A0A229NXQ0)
  1,6-anhydro-N-acetyl-beta-muramate + ATP + H2O = N-acetyl-D-muramate 6-phosphate + ADP + H(+) [RHEA:24952]

Pathway: peptidoglycan recycling (cell wall biogenesis) in Paenibacillus herberti.
